Pathway: Phenylalanine metabolism - Roseicyclus elongatus
KEGG pathway red00360
Organism: Roseicyclus elongatus (Prokaryotes > Bacteria > Alphaproteobacteria > Roseicyclus)
Derived from the reference map by orthology, which does not show that the pathway is active here.
Class: Metabolism > Amino acid metabolism

Phenylacetate degradation, phenylaxetate => acetyl-CoA/succinyl-CoA (module M00878, partly present)
1) Phenylacetic acid => Phenylacetyl-CoA. ATP + Phenylacetic acid + CoA <=> AMP + Diphosphate + Phenylacetyl-CoA (R02539, EC 6.2.1.30). Catalysed by phenylacetate-CoA ligase: roselon_00317.
2) Phenylacetyl-CoA => 2-(1,2-Epoxy-1,2-dihydrophenyl)acetyl-CoA. Phenylacetyl-CoA + Oxygen + NADPH + H+ <=> 2-(1,2-Epoxy-1,2-dihydrophenyl)acetyl-CoA + H2O + NADP+ (R09838, EC 1.14.13.149). Catalysed by ring-1,2-phenylacetyl-CoA epoxidase subunit PaaA: roselon_02366, roselon_02371; ring-1,2-phenylacetyl-CoA epoxidase subunit PaaB: roselon_02367; ring-1,2-phenylacetyl-CoA epoxidase subunit PaaC: roselon_02368; ring-1,2-phenylacetyl-CoA epoxidase subunit PaaD: roselon_02369; ring-1,2-phenylacetyl-CoA epoxidase subunit PaaE: roselon_02370.
3) 2-(1,2-Epoxy-1,2-dihydrophenyl)acetyl-CoA <=> 2-Oxepin-2(3H)-ylideneacetyl-CoA (R09837, EC 5.3.3.18). Catalysed by 2-(1,2-epoxy-1,2-dihydrophenyl)acetyl-CoA isomerase: roselon_02378, roselon_02994.
4) 2-Oxepin-2(3H)-ylideneacetyl-CoA => 3-Oxo-5,6-dehydrosuberyl-CoA semialdehyde. 2-Oxepin-2(3H)-ylideneacetyl-CoA + H2O <=> 3-Oxo-5,6-dehydrosuberyl-CoA semialdehyde (R09836, EC 3.3.2.12). Catalysed by oxepin-CoA hydrolase / 3-oxo-5,6-dehydrosuberyl-CoA semialdehyde dehydrogenase: roselon_02372.
5) 3-Oxo-5,6-dehydrosuberyl-CoA semialdehyde => 3-Oxo-5,6-dehydrosuberyl-CoA. 3-Oxo-5,6-dehydrosuberyl-CoA semialdehyde + NADP+ + H2O <=> 3-Oxo-5,6-dehydrosuberyl-CoA + NADPH + H+ (R09820, EC 1.2.1.91). Catalysed by oxepin-CoA hydrolase / 3-oxo-5,6-dehydrosuberyl-CoA semialdehyde dehydrogenase: roselon_02372.
6) 3-Oxo-5,6-dehydrosuberyl-CoA => 5-Carboxy-2-pentenoyl-CoA. 3-Oxo-5,6-dehydrosuberyl-CoA + CoA <=> 5-Carboxy-2-pentenoyl-CoA + Acetyl-CoA (R09839, EC 2.3.1.223). Catalysed by 2-(1,2-epoxy-1,2-dihydrophenyl)acetyl-CoA isomerase: roselon_02378, roselon_02994.
7) 5-Carboxy-2-pentenoyl-CoA => (3S)-3-Hydroxyadipyl-CoA. Reaction R06942. No gene is listed for this step.
8) (3S)-3-Hydroxyadipyl-CoA => 3-Oxoadipyl-CoA. (3S)-3-Hydroxyadipyl-CoA + NAD+ <=> 3-Oxoadipyl-CoA + NADH + H+ (R06941, EC 1.1.1.157). Catalysed by 3-hydroxybutyryl-CoA dehydrogenase: roselon_01518.
9) 3-Oxoadipyl-CoA => Succinyl-CoA. Reaction R00829. No gene is listed for this step.

Further reactions
trans-Cinnamate => cis-3-(3-Carboxyethenyl)-3,5-cyclohexadiene-1,2-diol. trans-Cinnamate + Oxygen + NADH + H+ <=> cis-3-(3-Carboxyethenyl)-3,5-cyclohexadiene-1,2-diol + NAD+ (R06783, EC 1.14.12.19). Catalysed by 3-phenylpropionate/trans-cinnamate dioxygenase ferredoxin reductase component: roselon_01418.
trans-3-Hydroxycinnamate => trans-2,3-Dihydroxycinnamate. trans-3-Hydroxycinnamate + Oxygen + NADH + H+ <=> trans-2,3-Dihydroxycinnamate + H2O + NAD+ (R06787, EC 1.14.13.127). Catalysed by 3-(3-hydroxy-phenyl)propionate hydroxylase: roselon_00793.
3-(3-Hydroxyphenyl)propanoic acid => 3-(2,3-Dihydroxyphenyl)propanoate. 3-(3-Hydroxyphenyl)propanoic acid + Oxygen + NADH + H+ <=> 3-(2,3-Dihydroxyphenyl)propanoate + H2O + NAD+ (R06786, EC 1.14.13.127). Catalysed by 3-(3-hydroxy-phenyl)propionate hydroxylase: roselon_00793.
Phenylpropanoate => cis-3-(Carboxy-ethyl)-3,5-cyclo-hexadiene-1,2-diol. Phenylpropanoate + Oxygen + NADH + H+ <=> cis-3-(Carboxy-ethyl)-3,5-cyclo-hexadiene-1,2-diol + NAD+ (R06782, EC 1.14.12.19). Catalysed by 3-phenylpropionate/trans-cinnamate dioxygenase ferredoxin reductase component: roselon_01418.
Phenylacetyl-CoA => Phenylacetic acid. Phenylacetyl-CoA + H2O <=> Phenylacetic acid + CoA (R09840, EC 3.1.2.-). Catalysed by acyl-CoA thioesterase: roselon_02377.
Phenylpyruvate <=> L-Phenylalanine. L-Phenylalanine + 2-Oxoglutarate <=> Phenylpyruvate + L-Glutamate (R00694, EC 2.6.1.57, 2.6.1.9). Catalysed by histidinol-phosphate aminotransferase: roselon_01763, roselon_01936; aromatic-amino-acid transaminase: roselon_01253.
Phenylpyruvate => 2-Hydroxyphenylacetate. Phenylpyruvate + Oxygen <=> 2-Hydroxyphenylacetate + CO2 (R01372, EC 1.13.11.27). Catalysed by 4-hydroxyphenylpyruvate dioxygenase: roselon_02015.
D-Phenylalanine <=> Phenylpyruvate. D-Phenylalanine + 2-Oxoglutarate <=> Phenylpyruvate + D-Glutamate (R01582, EC 2.6.1.21). Catalysed by D-alanine transaminase: roselon_00933.
2-Phenylacetamide => Phenylacetic acid. 2-Phenylacetamide + H2O <=> Phenylacetic acid + Ammonia (R02540, EC 3.5.1.4). Catalysed by amidase: roselon_02326, roselon_02592.
L-Phenylalanine => 2-Phenylacetamide. L-Phenylalanine + Oxygen <=> 2-Phenylacetamide + CO2 (R00698, EC 1.11.1.21). Catalysed by catalase-peroxidase: roselon_03232.
Phenethylamine <=> Phenylacetaldehyde. Phenethylamine + Oxygen + H2O <=> Phenylacetaldehyde + Ammonia + Hydrogen peroxide (R02613, EC 1.4.3.4). Catalysed by monoamine oxidase: roselon_02791.

Compounds on the reference map, across all species
Pyruvate; Acetyl-CoA; Succinate; L-Phenylalanine; L-Tyrosine; Acetaldehyde; Succinyl-CoA; Fumarate; Phenylpyruvate; trans-Cinnamate; Benzoyl-CoA; Phenylacetyl-CoA; 2-Hydroxy-2,4-pentadienoate; Phenylacetaldehyde; 4-Hydroxyphenylacetate; 3-(2-Hydroxyphenyl)propanoate; trans-2-Hydroxycinnamate; alpha-Oxo-benzeneacetic acid; 3-Oxoadipyl-CoA; D-Phenylalanine; 2-Phenylacetamide; 2-Hydroxy-3-phenylpropenoate; N-Acetyl-L-phenylalanine; 4-Hydroxy-2-oxopentanoate; 3-(2,3-Dihydroxyphenyl)propanoate; Phenylacetylglutamine; 2-Hydroxy-6-oxonona-2,4-diene-1,9-dioate; Phenethylamine; 3-Hydroxyphenylacetate; Phenylacetylglycine; Phenyllactate; Phenylpropanoate; 2-Hydroxyphenylacetate; Phenylethyl alcohol; 2,6-Dihydroxyphenylacetate; Phenylacetic acid; 3-(3-Hydroxyphenyl)propanoic acid; cis-3-(Carboxy-ethyl)-3,5-cyclo-hexadiene-1,2-diol; trans-3-Hydroxycinnamate; cis-3-(3-Carboxyethenyl)-3,5-cyclohexadiene-1,2-diol; trans-2,3-Dihydroxycinnamate; 2-Hydroxy-6-ketononatrienedioate; 5-Carboxy-2-pentenoyl-CoA; (3S)-3-Hydroxyadipyl-CoA; Phenylglyoxylyl-CoA; 3-Oxo-5,6-dehydrosuberyl-CoA; 3-Oxo-5,6-dehydrosuberyl-CoA semialdehyde; 2-Oxepin-2(3H)-ylideneacetyl-CoA; 2-(1,2-Epoxy-1,2-dihydrophenyl)acetyl-CoA; Polyporic acid

Related pathways
Glycolysis / Gluconeogenesis; Citrate cycle (TCA cycle); Tyrosine metabolism; Benzoate degradation; Phenylalanine, tyrosine and tryptophan biosynthesis; Styrene degradation
